A KEGG organism pathway
Organism: Phyllostomus hastatus (greater spear-nosed bat) (Eukaryotes > Animals > Mammals > Chiroptera)
Genes are placed on KEGG's reference pathway by orthology. The organism may not use every step.

## Interactions and regulation (reference wiring, genes placed by orthology)
  Key: -> activation, -| inhibition, => induced expression, =| repressed expression, --- binding, -+- dissociation, ..> indirect effect, -/- lost interaction, ... state change.
  ATM -> CHEK2; TP53 (phosphorylation)
  CHEK2 -> TP53 (phosphorylation)
  TP53 -> MDM2
  TP53 => CDKN1A; SFN; RPRM; GADD45B/GADD45G/GADD45A; GTSE1; FAS; PIDD1; 123828317 [TNFRSF10A_B]; BAX; PMAIP1; TP53I3/EI24; SHISA5; PERP; ZMAT3; SIAH1; IGFBP3; SERPINE1; ADGRB1; CD82; THBS1; SERPINB5; DDB2; RRM2/RRM2B; SESN3/SESN1/SESN2; PTEN; TSC2; STEAP3; MDM2; COP1; RCHY1; CCNG1/CCNG2; PPM1D; TP73; SIVA1; AIFM2; ZNF385A
  SFN -| the complex of CDK1 + CCNB1/CCNB2
  CDKN1A -| the complex of CDK4/CDK6 + CCND1/CCND2/CCND3; the complex of CDK2 + CCNE1/CCNE2
  GADD45B/GADD45G/GADD45A -| the complex of CDK1 + CCNB1/CCNB2
  123828317 [TNFRSF10A_B] ..> CASP8
  CASP8 -> CASP3
  SIVA1 -| BCL2L1; BCL2
  BCL2 -| BAX
  BCL2L1 -| BAX
  SIAH1 ..> 123811546 [CYC] group (123811546 [CYC], 123811721 [CYC], 123826264 [CYC], 123826376 [CYC])
  123811546 [CYC] group -> CASP9
  CASP9 -> CASP3
  IGFBP3 -| IGF1
  ATR -> CHEK1; TP53 (phosphorylation)
  CHEK1 -> TP53 (phosphorylation)
  123820004 [CDKN2A] -| MDM2
  BBC3 => TP53
  BID/123819053 [BID] ..> 123811546 [CYC] group
  APAF1 -> CASP9
  MDM4 -> MDM2
  MDM4 -| TP53
  PPP1R13L -| TP53

## Genes
  SESN3 (123805289): sestrin-3 [K10141]
  SIAH1 (123805817): E3 ubiquitin-protein ligase SIAH1 isoform X1 [K04506; EC 2.3.2.27]
  CCNE1 (123805874): G1/S-specific cyclin-E1 [K06626]
  SERPINE1 (123806329): plasminogen activator inhibitor 1 [K03982]
  TSC2 (123807207): tuberin isoform X1 [K07207]
  PIDD1 (123807330): p53-induced death domain-containing protein 1 isoform X1 [K10130]
  CASP3 (123807416): caspase-3 [K02187; EC 3.4.22.56]
  THBS1 (123808233): thrombospondin-1 [K16857]
  SIVA1 (123808399): apoptosis regulatory protein Siva [K22744]
  CCNB2 (123808416): G2/mitotic-specific cyclin-B2 [K21770]
  TP53 (123809443): cellular tumor antigen p53 [K04451]
  CCNG1 (123809954): cyclin-G1 isoform X1 [K10145]
  DDB2 (123810170): DNA damage-binding protein 2 [K10140]
  CD82 (123810202): CD82 antigen [K06509]
  STEAP3 (123810496): metalloreductase STEAP3 [K10142; EC 1.16.1.-]
  IGF1 (123810596): insulin-like growth factor I isoform X1 [K05459]
  RPRM (123810696): protein reprimo [K10128]
  APAF1 (123810711): apoptotic protease-activating factor 1 isoform X1 [K02084]
  CHEK2 (123810780): serine/threonine-protein kinase Chk2 isoform X1 [K06641; EC 2.7.11.1]
  CDK6 (123811100): cyclin-dependent kinase 6 [K02091; EC 2.7.11.22]
  123811546: cytochrome c [K08738]
  123811721: cytochrome c [K08738]
  IGFBP3 (123812162): insulin-like growth factor-binding protein 3 [K10138]
  CDK4 (123812897): cyclin-dependent kinase 4 [K02089; EC 2.7.11.22]
  CDK2 (123813020): cyclin-dependent kinase 2 isoform X1 [K02206; EC 2.7.11.22]
  ZNF385A (123813034): zinc finger protein 385A isoform X1 [K26543]
  MDM2 (123813040): E3 ubiquitin-protein ligase Mdm2 isoform X1 [K06643; EC 2.3.2.27]
  CCND2 (123813418): G1/S-specific cyclin-D2 [K10151]
  GADD45B (123813874): growth arrest and DNA damage-inducible protein GADD45 beta [K04402]
  BCL2L1 (123814855): bcl-2-like protein 1 isoform X1 [K04570]
  GADD45G (123815560): growth arrest and DNA damage-inducible protein GADD45 gamma [K04402]
  GTSE1 (123816145): G2 and S phase-expressed protein 1 isoform X1 [K10129]
  GADD45A (123816474): growth arrest and DNA damage-inducible protein GADD45 alpha [K04402]
  PPM1D (123817551): protein phosphatase 1D [K10147; EC 3.1.3.16]
  ATM (123818096): serine-protein kinase ATM isoform X1 [K04728; EC 2.7.11.1]
  GORAB (123818322): RAB6-interacting golgin isoform X1 [K19748]
  COP1 (123818482): E3 ubiquitin-protein ligase COP1 isoform X1 [K10143; EC 2.3.2.27]
  BID (123818775): BH3-interacting domain death agonist isoform X1 [K04726]
  123819053: BH3 interacting domain death agonist [K04726]
  123820004: cyclin-dependent kinase inhibitor 2A [K06621]
  MDM4 (123820561): protein Mdm4 [K10127]
  CDK1 (123820943): cyclin-dependent kinase 1 [K02087; EC 2.7.11.22, 2.7.11.23]
  AIFM2 (123821017): ferroptosis suppressor protein 1 [K22745]
  SESN1 (123821402): sestrin-1 isoform X1 [K10141]
  CCND3 (123821479): G1/S-specific cyclin-D3 isoform X1 [K10152]
  PERP (123822062): TP53 apoptosis effector [K10136]
  CDKN1A (123822234): cyclin-dependent kinase inhibitor 1 [K06625]
  TP53I3 (123822557): quinone oxidoreductase PIG3 [K10133; EC 1.6.5.5]
  RRM2 (123822580): ribonucleoside-diphosphate reductase subunit M2 [K10808; EC 1.17.4.1]
  PPP1R13L (123822939): relA-associated inhibitor [K27356]
  BBC3 (123823020): bcl-2-binding component 3 [K10132]
  CASP8 (123824482): caspase-8 isoform X1 [K04398; EC 3.4.22.61]
  CCNB1 (123824694): G2/mitotic-specific cyclin-B1 [K05868]
  SERPINB5 (123825956): serpin B5 [K10139]
  BCL2 (123826047): apoptosis regulator Bcl-2 [K02161]
  PMAIP1 (123826163): phorbol-12-myristate-13-acetate-induced protein 1 [K10131]
  123826264: cytochrome c [K08738]
  123826376: cytochrome c [K08738]
  ZMAT3 (123826851): zinc finger matrin-type protein 3 isoform X1 [K10137]
  ATR (123827058): serine/threonine-protein kinase ATR [K06640; EC 2.7.11.1]
  123828317: tumor necrosis factor receptor superfamily member 10A-like isoform X1 [K04722]
  PTEN (123829008): phosphatidylinositol 3,4,5-trisphosphate 3-phosphatase and dual-specificity protein phosphatase PTEN [K01110; EC 3.1.3.16, 3.1.3.48, 3.1.3.67]
  FAS (123829139): tumor necrosis factor receptor superfamily member 6 [K04390]
  CCND1 (123829562): G1/S-specific cyclin-D1 [K04503]
  BAX (123830279): apoptosis regulator BAX [K02159]
  SHISA5 (123830540): protein shisa-5 isoform X1 [K10135]
  RCHY1 (123831147): RING finger and CHY zinc finger domain-containing protein 1 [K10144; EC 2.3.2.27]
  CCNG2 (123831331): cyclin-G2 [K10146]
  TP73 (123831680): tumor protein p73 [K10148]
  SFN (123831848): 14-3-3 protein sigma [K06644]
  SESN2 (123832139): sestrin-2 [K20394]
  CASP9 (123832288): caspase-9 isoform X1 [K04399; EC 3.4.22.62]
  EI24 (123832553): etoposide-induced protein 2.4 homolog [K10134]
  CHEK1 (123832554): serine/threonine-protein kinase Chk1 [K02216; EC 2.7.11.1]
  RRM2B (123833024): ribonucleoside-diphosphate reductase subunit M2 B isoform X1 [K10808; EC 1.17.4.1]
  CCNE2 (123833091): G1/S-specific cyclin-E2 isoform X1 [K06626]
  ADGRB1 (123833356): LOW QUALITY PROTEIN: adhesion G protein-coupled receptor B1 [K04596]

Name of this pathway: p53 signaling pathway - Phyllostomus hastatus (greater spear-nosed bat)
KEGG pathway phas04115
Class: Cellular Processes > Cell growth and death

p53 activation is induced by a number of stress signals, including DNA damage, oxidative stress and activated oncogenes. The p53 protein is employed as a transcriptional activator of p53-regulated genes. This results in three major outputs; cell cycle arrest, cellular senescence or apoptosis. Other p53-regulated gene functions communicate with adjacent cells, repair the damaged DNA or set up positive and negative feedback loops that enhance or attenuate the functions of the p53 protein and integrate these stress responses with other signal transduction pathways.

## Related pathways
  Cell cycle; Apoptosis; Cellular senescence
